EMBL GEMs Pontibacter lucknowensis DM9: Tyrosine, Tryptophan, and Phenylalanine Metabolism
Organism: Pontibacter lucknowensis DM9
19 reactions and 24 genes.
The model file names no subsystems; reactions are grouped by the subsystem or pathway that their identifiers have in BiGG, VMH, KEGG or MetaCyc, so a group may be only a fragment of its pathway.

1. 3-deoxy-D-arabino-heptulosonate 7-phosphate synthetase, EC 2.5.1.54
   D-Erythrose 4-phosphate + H2O + Phosphoenolpyruvate → 2-Dehydro-3-deoxy-D-arabino-heptonate 7-phosphate + Phosphate  (cytosol)
   Genes: WP_076421752.1 or WP_083674170.1

2. 3-dehydroquinate synthase, EC 4.2.3.4
   2-Dehydro-3-deoxy-D-arabino-heptonate 7-phosphate → 3-Dehydroquinate + Phosphate  (cytosol)
   Genes: WP_076421121.1 or WP_076422740.1

3. 3-dehydroquinate dehydratase, irreversible, EC 4.2.1.10
   3-Dehydroquinate → 3-Dehydroshikimate + H2O  (cytosol)
   Genes: WP_007658113.1

4. Shikimate dehydrogenase, EC 1.1.1.282
   3-Dehydroshikimate + H+ + NADPH ⇌ NADP+ + Shikimate  (cytosol)
   Genes: WP_076420930.1

5. Shikimate kinase, EC 2.7.1.71
   ATP + Shikimate → ADP + H+ + Shikimate 5-phosphate  (cytosol)
   Genes: WP_076421121.1

6. 3-phosphoshikimate 1-carboxyvinyltransferase, EC 2.5.1.19
   Phosphoenolpyruvate + Shikimate 5-phosphate ⇌ 5-O-(1-Carboxyvinyl)-3-phosphoshikimate + Phosphate  (cytosol)
   Genes: WP_076422739.1

7. Chorismate synthase, EC 4.2.3.5
   5-O-(1-Carboxyvinyl)-3-phosphoshikimate → Chorismate + Phosphate  (cytosol)
   Genes: WP_076420770.1

8. Anthranilate synthase, EC 4.1.3.27
   Chorismate + L-Glutamine → Anthranilate + L-Glutamate + H+ + Pyruvate  (cytosol)
   Genes: WP_076421521.1 or WP_076421748.1 or WP_076421750.1 or (WP_007657256.1 and WP_076421748.1) or (WP_076421748.1 and WP_076421749.1)

9. Anthranilate phosphoribosyltransferase, EC 2.4.2.18
   Anthranilate + 5-Phospho-alpha-D-ribose 1-diphosphate → Diphosphate + N-(5-Phospho-D-ribosyl)anthranilate  (cytosol)
   Genes: WP_076421748.1 or WP_076421750.1

10. Phosphoribosylanthranilate isomerase (irreversible), EC 5.3.1.24
   N-(5-Phospho-D-ribosyl)anthranilate → 1-(2-Carboxyphenylamino)-1-deoxy-D-ribulose 5-phosphate  (cytosol)
   Genes: WP_076422115.1

11. Indole-3-glycerol-phosphate synthase, EC 4.1.1.48
   1-(2-Carboxyphenylamino)-1-deoxy-D-ribulose 5-phosphate + H+ → C'-(3-Indolyl)-glycerol 3-phosphate + CO2 + H2O  (cytosol)
   Genes: WP_007661310.1

12. Tryptophan synthase (indoleglycerol phosphate), EC 4.2.1.20
   C'-(3-Indolyl)-glycerol 3-phosphate + L-Serine → Glyceraldehyde 3-phosphate + H2O + L-Tryptophan  (cytosol)
   Genes: WP_076421751.1

13. Phenylalanine transaminase, EC 2.6.1.9
   2-Oxoglutarate + L-Phenylalanine ⇌ L-Glutamate + Phenylpyruvate  (cytosol)
   Genes: WP_007652784.1 or WP_076421968.1 or WP_076422258.1 or WP_076422264.1 or WP_076423081.1

14. Tyrosine transaminase, EC 2.6.1.1, 2.6.1.5, 2.6.1.57
   2-Oxoglutarate + L-Tyrosine ⇌ 3-(4-Hydroxyphenyl)pyruvate + L-Glutamate  (cytosol)
   Genes: WP_007652784.1 or WP_076421968.1 or WP_076422258.1 or WP_076422264.1 or WP_076423081.1

15. Chorismate mutase, EC 5.4.99.5
   Chorismate → Prephenate  (cytosol)
   Genes: WP_076421752.1 or WP_076422162.1

16. Prephenate dehydrogenase, EC 1.3.1.12
   NAD+ + Prephenate → 3-(4-Hydroxyphenyl)pyruvate + CO2 + NADH  (cytosol)
   Genes: WP_076421967.1

17. Prephenate dehydratase, EC 4.2.1.91
   H+ + Prephenate → CO2 + H2O + Phenylpyruvate  (cytosol)
   Genes: WP_076422162.1

18. Indolepyruvate ferredoxin oxidoreductase
   CoA + Indolepyruvate + Ferredoxin (oxidized form 4:2) ⇌ CO2 + H+ + Ferredoxin (reduced form 4:2) + S-2-(indol-3-yl)acetyl-CoA  (cytosol)

19. Tryptophan synthase (indole), EC 4.2.1.20
   Indole + L-Serine → H2O + L-Tryptophan  (cytosol)
   Genes: WP_076422116.1

Genes: WP_076421748.1, WP_076421750.1, WP_076421521.1, WP_007657256.1, WP_076421749.1, WP_076421752.1, WP_076422162.1, WP_076420770.1, WP_083674170.1, WP_076421121.1, WP_076422740.1, WP_007658113.1, WP_007661310.1, WP_007652784.1, WP_076421968.1, WP_076422258.1, WP_076422264.1, WP_076423081.1, WP_076421967.1, WP_076422115.1, WP_076422739.1, WP_076420930.1, WP_076421751.1, WP_076422116.1